formate assimilation into 5,10-methylenetetrahydrofolate in Heterosigma akashiwo
Subsystem of 16bestgem Heterosigma akashiwo, a genome-scale metabolic model of Heterosigma akashiwo. It holds 3 reactions and 5 genes.

1. Formate:tetrahydrofolate ligase (ADP-forming)
   a tetrahydrofolate + ATP + formate -> an N10-formyltetrahydrofolate + ADP + phosphate  (cytosol)
   Genes: (H_akashiwo_Contig1221_6_4) or (H_akashiwo_Contig3_31_1) or (H_akashiwo_Contig807_20_1)

2. 5,10-Methenyltetrahydrofolate 5-hydrolase(decyclizing)
   a 5,10-methenyltetrahydrofolate + H2O <-> an N10-formyltetrahydrofolate + H+  (cytosol)
   Genes: (H_akashiwo_Contig3_31_1) or (H_akashiwo_Contig1221_6_4) or (H_akashiwo_Contig1592_6_1) or (H_akashiwo_Contig807_20_1)

3. 5,10-methylenetetrahydrofolate:NADP+ oxidoreductase
   a 5,10-methylenetetrahydrofolate + NADP+ <-> NADPH + a 5,10-methenyltetrahydrofolate  (cytosol)
   Genes: (H_akashiwo_Contig769_13_1) or (H_akashiwo_Contig1221_6_4) or (H_akashiwo_Contig3_31_1) or (H_akashiwo_Contig807_20_1)

Genes: H_akashiwo_Contig1221_6_4, H_akashiwo_Contig3_31_1, H_akashiwo_Contig807_20_1, H_akashiwo_Contig1592_6_1, H_akashiwo_Contig769_13_1